Organism: Filobacillus milosensis. Proteins placed by automatic annotation (unreviewed entries).

Sub-pathway: (R)-pantoate from 3-methyl-2-oxobutanoate
Step 1 of 2: 3-methyl-2-oxobutanoate hydroxymethyltransferase (EC 2.1.2.11). Genes: panB (E3U55_04005, A0A4Y8IX91)
  (6R)-5,10-methylene-5,6,7,8-tetrahydrofolate + 3-methyl-2-oxobutanoate + H2O = 2-dehydropantoate + (6S)-5,6,7,8-tetrahydrofolate [RHEA:11824]
Step 2 of 2: 2-dehydropantoate 2-reductase (EC 1.1.1.169). Genes: E3U55_05685 (A0A4Y8IPB4)
  (R)-pantoate + NADP(+) = 2-dehydropantoate + NADPH + H(+) [RHEA:16233]

Sub-pathway: beta-alanine from L-aspartate
Step 1 of 1: aspartate 1-decarboxylase (EC 4.1.1.11). Genes: panD (E3U55_04015, A0A4Y8IT70), panD (E3U55_03000, A0A4Y8IUG9)
  L-aspartate + H(+) = beta-alanine + CO2 [RHEA:19497]

Sub-pathway: (R)-pantothenate from (R)-pantoate and beta-alanine
Step 1 of 1: pantoate--beta-alanine ligase (AMP-forming) (EC 6.3.2.1). Genes: panC (E3U55_04010, A0A4Y8IR03)
  (R)-pantoate + beta-alanine + ATP = (R)-pantothenate + AMP + diphosphate + H(+) [RHEA:10912]

Pathway: (R)-pantothenate biosynthesis (cofactor biosynthesis) in Filobacillus milosensis.
